Organism: Micropruina glycogenica. Proteins placed by automatic annotation (unreviewed entries).

Sub-pathway: heme O from protoheme
Step 1 of 1: heme o synthase (EC 2.5.1.141). Genes: ctaB (MPLG2_2046, A0A2N9JH31)
  heme b + (2E,6E)-farnesyl diphosphate + H2O = Fe(II)-heme o + diphosphate [RHEA:28070]

Pathway: heme O biosynthesis (porphyrin-containing compound metabolism) in Micropruina glycogenica.
